Pathway: Ubiquinone and other terpenoid-quinone biosynthesis - Bartonella krasnovii OE 1-1
KEGG pathway barn00130
Organism: Bartonella krasnovii OE 1-1 (Prokaryotes > Bacteria > Alphaproteobacteria > Bartonella)
Genes are placed on KEGG's reference pathway by orthology. The organism may not use every step.
Class: Metabolism > Metabolism of cofactors and vitamins

Ubiquinone biosynthesis, prokaryotes, chorismate (+ polyprenyl-PP) => ubiquinol (module M00117, partly present)
Step 1: Chorismate <=> 4-Hydroxybenzoate. 4-Hydroxybenzoate + Pyruvate <=> Chorismate (R01302, EC 4.1.3.40). Catalysed by chorismate lyase: ubiC (D1092_05795).
Step 2: 4-Hydroxybenzoate + all-trans-Polyprenyl diphosphate => 4-Hydroxy-3-polyprenylbenzoate. all-trans-Polyprenyl diphosphate + 4-Hydroxybenzoate <=> 4-Hydroxy-3-polyprenylbenzoate + Diphosphate (R05000, EC 2.5.1.39). Catalysed by 4-hydroxybenzoate polyprenyltransferase: D1092_01295.
Step 3: 4-Hydroxy-3-polyprenylbenzoate => 2-Polyprenylphenol. Reaction R04985. No gene is listed for this step.
Step 4: 2-Polyprenylphenol => 2-Polyprenyl-6-hydroxyphenol. Reaction R08768. No gene is listed for this step.
Step 5: 2-Polyprenyl-6-hydroxyphenol => 2-Polyprenyl-6-methoxyphenol. 2-Polyprenyl-6-hydroxyphenol + S-Adenosyl-L-methionine <=> 2-Polyprenyl-6-methoxyphenol + S-Adenosyl-L-homocysteine (R08769, EC 2.1.1.222). Catalysed by 2-polyprenyl-6-hydroxyphenyl methylase / 3-demethylubiquinone-9 3-methyltransferase: ubiG (D1092_01120).
Step 6: 2-Polyprenyl-6-methoxyphenol => 2-Methoxy-6-all-trans-polyprenyl-1,4-benzoquinol. 2-Polyprenyl-6-methoxyphenol + Oxygen <=> 2-Methoxy-6-all-trans-polyprenyl-1,4-benzoquinol + H2O (R12658, EC 1.14.13.-). Catalysed by 2-octaprenyl-6-methoxyphenol hydroxylase: D1092_04195, D1092_07970.
Step 7: 2-Methoxy-6-all-trans-polyprenyl-1,4-benzoquinol => 5-Methoxy-2-methyl-3-(all-trans-polyprenyl)benzene-1,4-diol. S-Adenosyl-L-methionine + 2-Methoxy-6-all-trans-polyprenyl-1,4-benzoquinol <=> S-Adenosyl-L-homocysteine + 5-Methoxy-2-methyl-3-(all-trans-polyprenyl)benzene-1,4-diol (R09737, EC 2.1.1.201). Catalysed by demethylmenaquinone methyltransferase / 2-methoxy-6-polyprenyl-1,4-benzoquinol methylase: ubiE (D1092_08870).
Step 8: 5-Methoxy-2-methyl-3-(all-trans-polyprenyl)benzene-1,4-diol => 3-Demethylubiquinol. Reaction R12067. No gene is listed for this step.
Step 9: 3-Demethylubiquinol => Ubiquinol. S-Adenosyl-L-methionine + 3-Demethylubiquinol <=> S-Adenosyl-L-homocysteine + Ubiquinol (R12657, EC 2.1.1.64). Catalysed by 2-polyprenyl-6-hydroxyphenyl methylase / 3-demethylubiquinone-9 3-methyltransferase: ubiG.

Further reactions
* Demethylmenaquinol => Menaquinol. Demethylmenaquinol + S-Adenosyl-L-methionine <=> Menaquinol + S-Adenosyl-L-homocysteine (R09736, EC 2.1.1.163). Catalysed by demethylmenaquinone methyltransferase / 2-methoxy-6-polyprenyl-1,4-benzoquinol methylase: ubiE.
* 2-Polyprenyl-6-methoxyphenol + Oxygen <=> 2-Polyprenyl-6-methoxy-1,4-benzoquinone + H2O (R08773, EC 1.14.13.-). Catalysed by 2-octaprenyl-6-methoxyphenol hydroxylase: D1092_04195, D1092_07970.
* 2-Polyprenyl-6-methoxy-1,4-benzoquinone + S-Adenosyl-L-methionine <=> 2-Polyprenyl-3-methyl-6-methoxy-1,4-benzoquinone + S-Adenosyl-L-homocysteine (R08774). Catalysed by demethylmenaquinone methyltransferase / 2-methoxy-6-polyprenyl-1,4-benzoquinol methylase: ubiE.
